IMP biosynthesis via de novo pathway in Cellulomonas triticagri

Class: Purine metabolism. Proteins placed by automatic annotation (unreviewed entries).

Sub-pathway: IMP from 5-formamido-1-(5-phospho-D-ribosyl)imidazole-4-carboxamide
Step 1 of 1: IMP cyclohydrolase (EC 3.5.4.10); phosphoribosylaminoimidazolecarboxamide formyltransferase (EC 2.1.2.3). Genes: purH (EBM89_09515, A0A3M2J9L7)
  IMP + H2O = 5-formamido-1-(5-phospho-D-ribosyl)imidazole-4-carboxamide [RHEA:18445]
  (6R)-10-formyltetrahydrofolate + 5-amino-1-(5-phospho-beta-D-ribosyl)imidazole-4-carboxamide = 5-formamido-1-(5-phospho-D-ribosyl)imidazole-4-carboxamide + (6S)-5,6,7,8-tetrahydrofolate [RHEA:22192]

Sub-pathway: N(1)-(5-phospho-D-ribosyl)glycinamide from 5-phospho-alpha-D-ribose 1-diphosphate
Step 1 of 2: amidophosphoribosyltransferase (EC 2.4.2.14). Genes: purF (EBM89_02210, A0A3M2JQL2)
  5-phospho-beta-D-ribosylamine + L-glutamate + diphosphate = 5-phospho-alpha-D-ribose 1-diphosphate + L-glutamine + H2O [RHEA:14905]
Step 2 of 2: phosphoribosylamine--glycine ligase (EC 6.3.4.13). Genes: purD (EBM89_02115, A0A3M2JV97)
  5-phospho-beta-D-ribosylamine + glycine + ATP = N(1)-(5-phospho-beta-D-ribosyl)glycinamide + ADP + phosphate + H(+) [RHEA:17453]

Sub-pathway: N(2)-formyl-N(1)-(5-phospho-D-ribosyl)glycinamide from N(1)-(5-phospho-D-ribosyl)glycinamide (10-formyl THF route)
Step 1 of 1: phosphoribosylglycinamide formyltransferase 1 (EC 2.1.2.2). Genes: purN (EBM89_09520, A0A3M2JF65)
  N(1)-(5-phospho-beta-D-ribosyl)glycinamide + (6R)-10-formyltetrahydrofolate = N(2)-formyl-N(1)-(5-phospho-beta-D-ribosyl)glycinamide + (6S)-5,6,7,8-tetrahydrofolate + H(+) [RHEA:15053]

Sub-pathway: N(2)-formyl-N(1)-(5-phospho-D-ribosyl)glycinamide from N(1)-(5-phospho-D-ribosyl)glycinamide (formate route)
Step 1 of 1: phosphoribosylglycinamide formyltransferase 2 (EC 6.3.1.21). Genes: purT (EBM89_02055, A0A3M2JV86)
  N(1)-(5-phospho-beta-D-ribosyl)glycinamide + formate + ATP = N(2)-formyl-N(1)-(5-phospho-beta-D-ribosyl)glycinamide + ADP + phosphate + H(+) [RHEA:24829]

Sub-pathway: 5-amino-1-(5-phospho-D-ribosyl)imidazole from N(2)-formyl-N(1)-(5-phospho-D-ribosyl)glycinamide
Step 1 of 2: phosphoribosylformylglycinamidine synthase (EC 6.3.5.3). Genes: purL (EBM89_02235, A0A3M2JIQ5), purS (EBM89_02365, A0A3M2JV22)
  N(2)-formyl-N(1)-(5-phospho-beta-D-ribosyl)glycinamide + L-glutamine + ATP + H2O = 2-formamido-N(1)-(5-O-phospho-beta-D-ribosyl)acetamidine + L-glutamate + ADP + phosphate + H(+) [RHEA:17129]
Step 1 of 2: phosphoribosylformylglycinamidine synthase (EC 6.3.5.3); glutaminase (EC 3.5.1.2). Genes: purQ (EBM89_02360, A0A3M2JIS7)
  N(2)-formyl-N(1)-(5-phospho-beta-D-ribosyl)glycinamide + L-glutamine + ATP + H2O = 2-formamido-N(1)-(5-O-phospho-beta-D-ribosyl)acetamidine + L-glutamate + ADP + phosphate + H(+) [RHEA:17129]
  L-glutamine + H2O = L-glutamate + NH4(+) [RHEA:15889]
Step 2 of 2: phosphoribosylformylglycinamidine cyclo-ligase (EC 6.3.3.1). Genes: purM (EBM89_02205, A0A3M2JJF3)
  2-formamido-N(1)-(5-O-phospho-beta-D-ribosyl)acetamidine + ATP = 5-amino-1-(5-phospho-beta-D-ribosyl)imidazole + ADP + phosphate + H(+) [RHEA:23032]

Sub-pathway: 5-amino-1-(5-phospho-D-ribosyl)imidazole-4-carboxylate from 5-amino-1-(5-phospho-D-ribosyl)imidazole (N5-CAIR route)
Step 1 of 2: 5-(carboxyamino)imidazole ribonucleotide synthase (EC 6.3.4.18). Genes: purK (EBM89_13875, A0A3M2J9E7)
  5-amino-1-(5-phospho-beta-D-ribosyl)imidazole + hydrogencarbonate + ATP = 5-carboxyamino-1-(5-phospho-D-ribosyl)imidazole + ADP + phosphate + 2 H(+) [RHEA:19317]
Step 2 of 2: 5-(carboxyamino)imidazole ribonucleotide mutase (EC 5.4.99.18). Genes: purE (EBM89_13880, A0A3M2J119)
  5-carboxyamino-1-(5-phospho-D-ribosyl)imidazole + H(+) = 5-amino-1-(5-phospho-D-ribosyl)imidazole-4-carboxylate [RHEA:13193]

Sub-pathway: 5-amino-1-(5-phospho-D-ribosyl)imidazole-4-carboxamide from 5-amino-1-(5-phospho-D-ribosyl)imidazole-4-carboxylate
Step 1 of 2: phosphoribosylaminoimidazolesuccinocarboxamide synthase (EC 6.3.2.6). Genes: purC (EBM89_02125, A0A3M2JK29)
  5-amino-1-(5-phospho-D-ribosyl)imidazole-4-carboxylate + L-aspartate + ATP = (2S)-2-[5-amino-1-(5-phospho-beta-D-ribosyl)imidazole-4-carboxamido]succinate + ADP + phosphate + 2 H(+) [RHEA:22628]
Step 2 of 2: adenylosuccinate lyase (EC 4.3.2.2). Genes: EBM89_19525 (A0A3M2IN07)
  N(6)-(1,2-dicarboxyethyl)-AMP = fumarate + AMP [RHEA:16853]
  (2S)-2-[5-amino-1-(5-phospho-beta-D-ribosyl)imidazole-4-carboxamido]succinate = 5-amino-1-(5-phospho-beta-D-ribosyl)imidazole-4-carboxamide + fumarate [RHEA:23920]

Sub-pathway: formate from 10-formyl-5,6,7,8-tetrahydrofolate
Step 1 of 1: formyltetrahydrofolate deformylase (EC 3.5.1.10). Genes: purU (EBM89_14635, A0A3M2J0J5)
  (6R)-10-formyltetrahydrofolate + H2O = (6S)-5,6,7,8-tetrahydrofolate + formate + H(+) [RHEA:19833]
